# O-Antigen nucleotide sugar biosynthesis - Pseudoduganella plicata
KEGG pathway mpli00541
Organism: Pseudoduganella plicata (Prokaryotes > Bacteria > Betaproteobacteria > Pseudoduganella)
The steps and any description are KEGG's general ones. This genome's genes are matched to them by orthology.
Class: Metabolism > Glycan biosynthesis and metabolism

dTDP-L-Rha biosynthesis, Glc-1P => dTDP-L-Rha (module M00793, complete in this genome):
1. D-Glucose 1-phosphate => dTDP-glucose. dTTP + D-Glucose 1-phosphate <=> Diphosphate + dTDP-glucose (R02328, EC 2.7.7.24). Catalysed by glucose-1-phosphate thymidylyltransferase: rfbA (E1742_12075).
2. dTDP-glucose => dTDP-4-oxo-6-deoxy-D-glucose. dTDP-glucose <=> dTDP-4-oxo-6-deoxy-D-glucose + H2O (R06513, EC 4.2.1.46). Catalysed by dTDP-glucose 4,6-dehydratase: rfbB (E1742_12080).
3. dTDP-4-oxo-6-deoxy-D-glucose <=> dTDP-4-dehydro-beta-L-rhamnose (R06514, EC 5.1.3.13). Catalysed by dTDP-4-dehydrorhamnose 3,5-epimerase: rfbC (E1742_12070).
4. dTDP-4-dehydro-beta-L-rhamnose => dTDP-L-rhamnose. dTDP-L-rhamnose + NADP+ <=> dTDP-4-dehydro-beta-L-rhamnose + NADPH + H+ (R02777, EC 1.1.1.133). Catalysed by dTDP-4-dehydrorhamnose reductase: E1742_01000, rfbD (E1742_12065), E1742_19480.

UDP-GalNAcA biosynthesis, UDP-GlcNAc => UDP-GalNAcA (module M01036, complete in this genome):
1. UDP-N-acetyl-alpha-D-glucosamine => UDP-N-acetyl-2-amino-2-deoxy-D-glucuronate. UDP-N-acetyl-alpha-D-glucosamine + 2 NAD+ + H2O <=> UDP-N-acetyl-2-amino-2-deoxy-D-glucuronate + 2 NADH + 2 H+ (R00421, EC 1.1.1.136). Catalysed by UDP-N-acetyl-D-glucosamine/UDP-N-acetyl-D-galactosamine dehydrogenase: E1742_15225.
2. UDP-N-acetyl-2-amino-2-deoxy-D-glucuronate <=> UDP-N-acetyl-D-galactosaminuronic acid (R08706, EC 5.1.3.45). Catalysed by UDP-N-acetylglucosamine/UDP-N-acetyl-alpha-D-glucosaminouronate 4-epimerase: E1742_15220.
3. From the substrate of step 1: UDP-N-acetyl-alpha-D-glucosamine <=> UDP-N-acetyl-D-galactosamine (R00418, EC 5.1.3.7). Catalysed by UDP-N-acetylglucosamine/UDP-N-acetyl-alpha-D-glucosaminouronate 4-epimerase: E1742_15220.
4. UDP-N-acetyl-D-galactosamine => UDP-N-acetyl-D-galactosaminuronic acid. UDP-N-acetyl-D-galactosamine + 2 NAD+ + H2O <=> UDP-N-acetyl-D-galactosaminuronic acid + 2 NADH + 2 H+ (R06894, EC 1.1.1.-). Catalysed by UDP-N-acetyl-D-glucosamine/UDP-N-acetyl-D-galactosamine dehydrogenase: E1742_15225.

GDP-6-deoxy-Tal biosynthesis, GDP-Man => GDP-6-deoxy-Tal (module M01019, complete in this genome):
1. GDP-mannose => GDP-4-dehydro-6-deoxy-D-mannose. GDP-mannose <=> GDP-4-dehydro-6-deoxy-D-mannose + H2O (R00888, EC 4.2.1.47). Catalysed by GDPmannose 4,6-dehydratase: gmd (E1742_13170).
2. GDP-4-dehydro-6-deoxy-D-mannose => GDP-6-deoxy-D-talose. GDP-6-deoxy-D-talose + NAD+ <=> GDP-4-dehydro-6-deoxy-D-mannose + NADH + H+ (R03396, EC 1.1.1.135). Catalysed by GDP-6-deoxy-D-talose 4-dehydrogenase: E1742_13165. Alternatively: GDP-6-deoxy-D-talose + NADP+ <=> GDP-4-dehydro-6-deoxy-D-mannose + NADPH + H+ (R03398, EC 1.1.1.135). Catalysed by GDP-6-deoxy-D-talose 4-dehydrogenase: E1742_13165.

Further reactions:
* CDP-4-dehydro-6-deoxy-D-glucose => CDP-4-dehydro-3,6-dideoxy-D-glucose. CDP-4-dehydro-3,6-dideoxy-D-glucose + NAD+ + H2O <=> CDP-4-dehydro-6-deoxy-D-glucose + NADH + H+ (R03391, EC 1.17.1.1). Catalysed by CDP-4-dehydro-6-deoxyglucose reductase, E3: E1742_22460.
* CDP-4-dehydro-6-deoxy-D-glucose => CDP-4-dehydro-3,6-dideoxy-D-glucose. CDP-4-dehydro-3,6-dideoxy-D-glucose + NADP+ + H2O <=> CDP-4-dehydro-6-deoxy-D-glucose + NADPH + H+ (R03392, EC 1.17.1.1). Catalysed by CDP-4-dehydro-6-deoxyglucose reductase, E3: E1742_22460.
* UDP-N-acetyl-alpha-D-glucosamine <=> UDP-N-acetyl-D-mannosamine (R00420, EC 5.1.3.14). Catalysed by UDP-N-acetylglucosamine 2-epimerase (non-hydrolysing): E1742_15075.
* D-Mannose 1-phosphate <=> GDP-mannose. GTP + D-Mannose 1-phosphate <=> Diphosphate + GDP-mannose (R00885, EC 2.7.7.13). Catalysed by mannose-1-phosphate guanylyltransferase / mannose-6-phosphate isomerase: E1742_23475.
* D-Glucose 1-phosphate <=> UDP-glucose. UTP + D-Glucose 1-phosphate <=> Diphosphate + UDP-glucose (R00289, EC 2.7.7.9). Catalysed by UTP--glucose-1-phosphate uridylyltransferase: galU (E1742_04955).
* N-Acetyl-alpha-D-glucosamine 1-phosphate => UDP-N-acetyl-alpha-D-glucosamine. UTP + N-Acetyl-alpha-D-glucosamine 1-phosphate <=> Diphosphate + UDP-N-acetyl-alpha-D-glucosamine (R00416, EC 2.7.7.23). Catalysed by bifunctional UDP-N-acetylglucosamine pyrophosphorylase / glucosamine-1-phosphate N-acetyltransferase: glmU (E1742_15995).

Other genes on the map:
* galE (E1742_23465): UDP-glucose 4-epimerase GalE [K01784; EC 5.1.3.2]
* glf (E1742_07415): UDP-galactopyranose mutase [K01854; EC 5.4.99.9]

Modules complete in this genome:
* CMP-KDO biosynthesis, ribulose-5P => CMP-KDO (M00063)
* dTDP-L-Rha biosynthesis, Glc-1P => dTDP-L-Rha (M00793)
* UDP-GalNAcA biosynthesis, UDP-GlcNAc => UDP-GalNAcA (M01036)
* GDP-6-deoxy-Tal biosynthesis, GDP-Man => GDP-6-deoxy-Tal (M01019)
